EMBL GEMs Sinorhizobium medicae WSM419: Fatty acid synthesis
Organism: Sinorhizobium medicae WSM419
3 reactions and 4 genes.
The model file names no subsystems; reactions are grouped by the subsystem or pathway that their identifiers have in BiGG, VMH, KEGG or MetaCyc, so a group may be only a fragment of its pathway.

1. C180SN
   Acetoacetyl-ACP + 23 H+ + 7 Malonyl-[acyl-carrier protein] + 16 Nicotinamide adenine dinucleotide phosphate - reduced => 7 Acyl carrier protein + 7 CO2 + 8 H2O + 16 Nicotinamide adenine dinucleotide phosphate + Octadecanoyl-ACP (n-C18:0ACP)  (cytosol)
   Genes: YP_001326203.1 and YP_001326826.1 and YP_001327118.1 and YP_001327408.1

2. Fatty acid biosynthesis (n-C20:0)
   3 H+ + Malonyl-[acyl-carrier protein] + 2 Nicotinamide adenine dinucleotide phosphate - reduced + Octadecanoyl-ACP (n-C18:0ACP) => Acyl carrier protein + CO2 + H2O + 2 Nicotinamide adenine dinucleotide phosphate + Eicosanoyl-ACP (n-C20:0)  (cytosol)

3. KAS HP2
   2 H+ + Malonyl-[acyl-carrier protein] + Nicotinamide adenine dinucleotide phosphate - reduced + Palmitoyl-ACP (n-C16:0ACP) => (R)-3-Hydroxyoctadecanoyl-[acyl-carrier protein] + Acyl carrier protein + CO2 + Nicotinamide adenine dinucleotide phosphate  (cytosol)
   Genes: YP_001326203.1 and YP_001326826.1 and YP_001327118.1 and YP_001327408.1